# Arginine biosynthesis - Tachysurus vachellii
KEGG pathway tvc00220
Organism: Tachysurus vachellii (Eukaryotes > Animals > Fishes > Siluriformes)
Genes are placed on KEGG's reference pathway by orthology. The organism may not use every step.
Class: Metabolism > Amino acid metabolism

## Urea cycle (module M00029, complete in this genome)
1. Ammonia => Carbamoyl phosphate. 2 ATP + Ammonia + CO2 + H2O <=> 2 ADP + Orthophosphate + Carbamoyl phosphate (R00149, EC 6.3.4.16). Catalysed by carbamoyl-phosphate synthase (ammonia): cps1 (132850489).
2. Carbamoyl phosphate + L-Ornithine => L-Citrulline. Carbamoyl phosphate + L-Ornithine <=> Orthophosphate + L-Citrulline (R01398, EC 2.1.3.3). Catalysed by ornithine carbamoyltransferase: otc (132850606).
3. L-Citrulline + L-Aspartate => N-(L-Arginino)succinate. ATP + L-Citrulline + L-Aspartate <=> AMP + Diphosphate + N-(L-Arginino)succinate (R01954, EC 6.3.4.5). Catalysed by argininosuccinate synthase: ass1 (132840820).
4. N-(L-Arginino)succinate => L-Arginine + Fumarate. N-(L-Arginino)succinate <=> Fumarate + L-Arginine (R01086, EC 4.3.2.1). Catalysed by argininosuccinate lyase: asl (132859538).
5. L-Arginine => L-Ornithine + Urea. L-Arginine + H2O <=> L-Ornithine + Urea (R00551, EC 3.5.3.1). Catalysed by arginase: arg1 (132841513), arg2 (132846845).

## Ornithine-ammonia cycle (module M00978, partly present)
1. Ammonia => L-Glutamine. ATP + L-Glutamate + Ammonia <=> ADP + Orthophosphate + L-Glutamine (R00253, EC 6.3.1.2). Catalysed by glutamine synthetase: glula (132843939), 132844410, 132844419, 132859734, 132859781.
2. L-Glutamine => Carbamoyl phosphate. 2 ATP + L-Glutamine + HCO3- + H2O <=> 2 ADP + Orthophosphate + L-Glutamate + Carbamoyl phosphate (R00575, EC 6.3.5.5). Catalysed by carbamoyl-phosphate synthase / aspartate carbamoyltransferase / dihydroorotase: cad (132854368).
3. Carbamoyl phosphate => L-Citrulline. Reaction R01398 (otc), as in step 2 of module M00029.
4. L-Citrulline => N-(L-Arginino)succinate. Reaction R01954 (ass1), as in step 3 of module M00029.
5. N-(L-Arginino)succinate => L-Arginine. Reaction R01086 (asl), as in step 4 of module M00029.
6. L-Arginine => CO2 + Ammonia. Reaction R13308. No gene is listed for this step.

## Further reactions
- L-Glutamate => N-Acetyl-L-glutamate. Acetyl-CoA + L-Glutamate <=> CoA + N-Acetyl-L-glutamate (R00259, EC 2.3.1.1). Catalysed by N-acetylglutamate synthase: nags (132861428).
- N-Acetylornithine => L-Ornithine. N-Acetylornithine + H2O <=> Acetate + L-Ornithine (R00669, EC 3.5.1.14). Catalysed by aminoacylase: 132837803.
- L-Glutamate <=> Ammonia. L-Glutamate + NAD+ + H2O <=> 2-Oxoglutarate + Ammonia + NADH + H+ (R00243, EC 1.4.1.3). Catalysed by glutamate dehydrogenase (NAD(P)+): glud1a (132847506), glud1b (132863262).
- L-Glutamate <=> Ammonia. L-Glutamate + NADP+ + H2O <=> 2-Oxoglutarate + Ammonia + NADPH + H+ (R00248, EC 1.4.1.3). Catalysed by glutamate dehydrogenase (NAD(P)+): glud1a, glud1b.
- L-Arginine <=> L-Citrulline. 2 L-Arginine + 4 Oxygen + 3 NADPH + 3 H+ <=> 2 Nitric oxide + 2 L-Citrulline + 3 NADP+ + 4 H2O (R00557, EC 1.14.13.39). Catalysed by nitric-oxide synthase, brain: nos1 (132855098); nitric-oxide synthase, inducible: 132858416, 132858417.
- L-Glutamine => Ammonia. L-Glutamine + H2O <=> L-Glutamate + Ammonia (R00256, EC 3.5.1.2, 6.3.5.5). Catalysed by glutaminase: gls2b (132838115), glsa (132838890), glsb (132850468), gls2a (132853755), glsl (132855944); carbamoyl-phosphate synthase / aspartate carbamoyltransferase / dihydroorotase: cad.
- 2-Oxoglutarate => L-Glutamate. L-Alanine + 2-Oxoglutarate <=> Pyruvate + L-Glutamate (R00258, EC 2.6.1.2). Catalysed by alanine transaminase: gpt2 (132838816), si:ch211-217a12.1 (132840829), gpt (132844625), 132848992.
- 2-Oxoglutarate => L-Glutamate. L-Aspartate + 2-Oxoglutarate <=> Oxaloacetate + L-Glutamate (R00355, EC 2.6.1.1). Catalysed by aspartate aminotransferase, cytoplasmic: got1 (132847289), got1l1 (132853944); aspartate aminotransferase, mitochondrial: got2a (132851198).

## Compounds on the reference map, across all species
CO2; Ammonia; L-Glutamate; 2-Oxoglutarate; L-Aspartate; L-Arginine; L-Glutamine; L-Ornithine; Urea; Fumarate; Carbamoyl phosphate; HCO3-; L-Citrulline; N-Acetylornithine; N-Acetyl-L-glutamate; Urea-1-carboxylate; N-Acetyl-L-glutamate 5-semialdehyde; N-(L-Arginino)succinate; N-Acetyl-L-glutamate 5-phosphate; N-Acetyl-L-citrulline; LysW-L-glutamate; LysW-L-glutamyl 5-phosphate; LysW-L-glutamate 5-semialdehyde; LysW-L-ornithine

## Modules complete in this genome
- Urea cycle (M00029)
- Arginine biosynthesis, ornithine => arginine (M00844)

## Related pathways
- Citrate cycle (TCA cycle); Pyrimidine metabolism; Alanine, aspartate and glutamate metabolism; Arginine and proline metabolism; D-Amino acid metabolism; Nitrogen metabolism
